Protein homeostasis > ubiquitin-proteasome system > ubiquitin-fold protein conjugation > URM conjugation
Prasinoderma coloniale, MapMan bin assignment (PLAZA 5.0)

Identifier: 19.2.2.7
Parent bin: Protein homeostasis > ubiquitin-proteasome system > ubiquitin-fold protein conjugation
Child terms with annotated genes: Protein homeostasis > ubiquitin-proteasome system > ubiquitin-fold protein conjugation > URM conjugation > ubiquitin-fold protein (URM1) (1)

Protein homeostasis > ubiquitin-proteasome system > ubiquitin-fold protein conjugation > URM conjugation > ubiquitin-fold protein (URM1) (1):
PRCOL_00003278
